Coenzyme metabolism > iron-sulfur cluster assembly machinery > plastidial SUF system > export machinery > transfer factor (NEET)
Solanum lycopersicum, MapMan bin assignment (MapMan store resource 539)

Identifier: 7.11.1.3.1
Parent bin: Coenzyme metabolism > iron-sulfur cluster assembly machinery > plastidial SUF system > export machinery

Genes assigned to this bin (1):
- LOC101244055 (CDGSH iron-sulfur domain-containing protein)
